Butanoate metabolism in Coprococcus catus ERR2221258
Subsystem of AGORA2 Coprococcus catus ERR2221258, a genome-scale metabolic model of Coprococcus catus ERR2221258, version 2.01. It holds 10 reactions and 18 genes.

- 4-Hydroxybutyryl-CoA <=> 3-Butenoyl-CoA + Water in the cytosol. 3-hydroxybutyryl-CoA dehydratase (EC 4.2.1.55), encoded by ERR2221258.contigs.RAST.CDS.1741 or ERR2221258.contigs.RAST.CDS.1438.
- 3-Butenoyl-CoA <=> crotonoyl-CoA(4-) in the cytosol. Vinylacetyl-CoA delta3-delta2-isomerase (EC 5.3.3.3), encoded by ERR2221258.contigs.RAST.CDS.1741 or ERR2221258.contigs.RAST.CDS.1438.
- crotonoyl-CoA(4-) + proton + Nicotinamide adenine dinucleotide - reduced => Butanoyl-CoA + Nicotinamide adenine dinucleotide in the cytosol. acyl-CoA dehydrogenase (butanoyl-CoA), encoded by ERR2221258.contigs.RAST.CDS.1752 or ERR2221258.contigs.RAST.CDS.2890 or ERR2221258.contigs.RAST.CDS.1456 or ERR2221258.contigs.RAST.CDS.868 or ERR2221258.contigs.RAST.CDS.2909 or ERR2221258.contigs.RAST.CDS.514 or ERR2221258.contigs.RAST.CDS.1747.
- Acetoacetate + Butanoyl-CoA <=> Acetoacetyl-CoA + Butyrate in the cytosol. butyrate---acetoacetate CoA-transferase (EC 2.8.3.9), encoded by ERR2221258.contigs.RAST.CDS.1420 or ERR2221258.contigs.RAST.CDS.2439.
- Acetoacetyl-CoA + Acetate <=> Acetoacetate + Acetyl-CoA in the cytosol. Acetyl-CoA:acetoacetyl-CoA transferase, reversible (EC 2.8.3.8), encoded by (ERR2221258.contigs.RAST.CDS.2118 or ERR2221258.contigs.RAST.CDS.3184 or ERR2221258.contigs.RAST.CDS.1872) and unknown gene.
- Acetoacetyl-CoA + proton + Nicotinamide adenine dinucleotide phosphate - reduced => (S)-3-hydroxybutanoyl-CoA(4-) + Nicotinamide adenine dinucleotide phosphate in the cytosol. acetoacetyl-CoA reductase reversible, encoded by ERR2221258.contigs.RAST.CDS.1143 or ERR2221258.contigs.RAST.CDS.3207 or ERR2221258.contigs.RAST.CDS.2301 or ERR2221258.contigs.RAST.CDS.2177.
- (S)-3-hydroxybutanoyl-CoA(4-) <=> (R)-3-hydroxybutanoyl-CoA(4-) in the cytosol. (S)-3-Hydroxybutanoyl-coa[c] 3-epimerase (EC 5.1.2.3), no gene assigned.
- Acetate + Butanoyl-CoA => Acetyl-CoA + Butyrate in the cytosol. Butyryl-CoA:acetate CoA-transferase (EC 2.8.3.8), no gene assigned.
- crotonoyl-CoA(4-) + Oxidized ferredoxin + 2 proton + 2 Nicotinamide adenine dinucleotide - reduced <=> Butanoyl-CoA + Reduced ferredoxin + 2 Nicotinamide adenine dinucleotide in the cytosol. Conversion of crotonoyl-CoA to butyryl-CoA by Bcd-Etf complex, no gene assigned.
- Reduced ferredoxin [cytosol] + Nicotinamide adenine dinucleotide [cytosol] <=> Oxidized ferredoxin [cytosol] + proton [extracellular space] + Nicotinamide adenine dinucleotide - reduced [cytosol]. Ferredoxin:NAD oxidoreductase, generating a proton motive force (EC 1.18.1.3), no gene assigned.

Genes: ERR2221258.contigs.RAST.CDS.1741, ERR2221258.contigs.RAST.CDS.1438, ERR2221258.contigs.RAST.CDS.2118, ERR2221258.contigs.RAST.CDS.3184, ERR2221258.contigs.RAST.CDS.1872, ERR2221258.contigs.RAST.CDS.1752, ERR2221258.contigs.RAST.CDS.2890, ERR2221258.contigs.RAST.CDS.1456, ERR2221258.contigs.RAST.CDS.868, ERR2221258.contigs.RAST.CDS.2909, ERR2221258.contigs.RAST.CDS.514, ERR2221258.contigs.RAST.CDS.1747, ERR2221258.contigs.RAST.CDS.1420, ERR2221258.contigs.RAST.CDS.2439, ERR2221258.contigs.RAST.CDS.1143, ERR2221258.contigs.RAST.CDS.3207, ERR2221258.contigs.RAST.CDS.2301, ERR2221258.contigs.RAST.CDS.2177